Lipoprotein biosynthesis (signal peptide cleavage) in Amylolactobacillus amylotrophicus DSM 20534

Class: Protein modification. Proteins placed by automatic annotation (unreviewed entries).

Other members. Genes: lspA (FC62_GL000211, A0A0R1GW55)
